L-proline degradation into L-glutamate in Pedobacter suwonensis

Class: Amino-acid degradation. Proteins placed by automatic annotation (unreviewed entries).

Sub-pathway: L-glutamate from L-proline
Step 2 of 2: L-glutamate gamma-semialdehyde dehydrogenase (EC 1.2.1.88). Genes: SAMN04488511_10977 (A0A1I0TF93)
  L-glutamate 5-semialdehyde + NAD(+) + H2O = L-glutamate + NADH + 2 H(+) [RHEA:30235]
